EMBL GEMs Desulfobacula toluolica Tol2: Cysteine Metabolism
Organism: Desulfobacula toluolica Tol2
8 reactions and 10 genes.
The model file names no subsystems; reactions are grouped by the subsystem or pathway that their identifiers have in BiGG, VMH, KEGG or MetaCyc, so a group may be only a fragment of its pathway.

reaction | equation | compartment | EC | gene rule | PMID
Alanyl aminopeptidase (cys-gly) | Cys-Gly + H2O => L-Cysteine + Glycine | cytosol | 3.4.13.18 | WP_014957811.1 | -
Sulfate adenyltransferase | ATP + GTP + H2O + Sulfate => Adenosine 5'-phosphosulfate + GDP + Phosphate + Diphosphate | cytosol | 2.7.7.4 | WP_014958831.1 | -
Adenylyl-sulfate kinase | Adenosine 5'-phosphosulfate + ATP => ADP + H+ + 3'-Phosphoadenylyl sulfate | cytosol | 2.7.1.25 | WP_014957809.1 | -
Phosphoadenylyl-sulfate reductase (thioredoxin) | 3'-Phosphoadenylyl sulfate + Reduced thioredoxin => 2 H+ + Adenosine 3',5'-bisphosphate + Sulfite + Oxidized thioredoxin | cytosol | 1.8.4.8 | WP_014957240.1 | -
3',5'-bisphosphate nucleotidase | H2O + Adenosine 3',5'-bisphosphate => AMP + Phosphate | cytosol | 3.1.3.7 | WP_014956816.1 | -
Serine O-acetyltransferase | Acetyl-CoA + L-Serine <=> O-Acetyl-L-serine + CoA | cytosol | 2.3.1.30 | WP_014955792.1 or WP_014959009.1 | -
Cysteine synthase | O-Acetyl-L-serine + Hydrogen sulfide => Acetate + L-Cysteine + H+ | cytosol | 2.5.1.65 | WP_014956841.1 or WP_041279195.1 | -
O-acetyl-L-serine sulfhydrylase | O-Acetyl-L-serine + Thiosulfate => Acetate + S-Sulfo-L-cysteine | cytosol | 2.5.1.47 | WP_014958928.1 | -